Clusters of the STRING functional association network
Organism: Arachis hypogaea

Mixed, incl. Leucine Rich repeats (2 copies), and mRNA cis splicing, via spliceosome: Ahy_B04g073331, Ahy_A10g046913, Ahy_A02g007872, Ahy_A02g009245, Ahy_A01g001588
Sodium Bile acid symporter family, and BLOC complex: Ahy_B09g100019, Ahy_B08g092010, Ahy_B08g092014, Ahy_B07g087258, Ahy_B02g059704, Ahy_B01g052478, Ahy_A10g050321, Ahy_A09g041407, Ahy_A08g037799, Ahy_A07g032672, Ahy_A07g035054, Ahy_A07g037074, Ahy_A03g015510, Ahy_A02g008402, Ahy_A01g004840
BLOC complex, and BLOC-1-related complex subunit 8: Ahy_B07g087258, Ahy_B01g052478, Ahy_A10g050321, Ahy_A09g041407, Ahy_A07g032672, Ahy_A03g015510
Sodium Bile acid symporter family: Ahy_B08g092010, Ahy_B02g059704, Ahy_A08g037799, Ahy_A07g035054, Ahy_A07g037074, Ahy_A02g008402
HAUS complex, and RBM42, RNA recognition motif: Ahy_B09g096854, Ahy_B09g100171, Ahy_B08g091265, Ahy_B08g092757, Ahy_B07g088673, Ahy_B06g084477, Ahy_B06g085168, Ahy_B03g065970, Ahy_B03g065971, Ahy_B01g052922, Ahy_A09g044257, Ahy_A08g040214, Ahy_A07g031293, Ahy_A06g030063, Ahy_A04g019926, Ahy_A03g013389, Ahy_A02g008092, Ahy_A01g003002, Ahy_A01g003025, Ahy_A01g003548, Ahy_A01g004291
snRNA binding, and HAUS augmin-like complex subunit 1: Ahy_B09g096854, Ahy_B06g084477, Ahy_B06g085168, Ahy_B03g065970, Ahy_B03g065971, Ahy_A09g044257, Ahy_A06g030063, Ahy_A04g019926, Ahy_A03g013389, Ahy_A01g003025, Ahy_A01g004291
HAUS augmin-like complex subunit 1, and snRNA binding: Ahy_B06g084477, Ahy_B06g085168, Ahy_B03g065971, Ahy_A06g030063, Ahy_A04g019926, Ahy_A01g003025
HAUS augmin-like complex subunit 4: Ahy_B08g092757, Ahy_B07g088673, Ahy_B01g052922, Ahy_A08g040214, Ahy_A01g003548
Mixed, incl. Kelch repeat F-box protein SAGL1-like, and Ribosomal L32p protein family: rpl32, Ahy_B10g101287, Ahy_B08g094370, Ahy_B04g071559, Ahy_B03g062201, Ahy_B02g060512, Ahy_A10g048266, Ahy_A08g038363, Ahy_A07g032126, Ahy_A07g033585, Ahy_A07g037130, Ahy_A04g018670, Ahy_A03g010538, Ahy_A02g007546, Ahy_A01g001143, Ahy_B01g053714
Mixed, incl. Kelch repeat F-box protein SAGL1-like, and Epidermal patterning factor proteins: Ahy_B10g101287, Ahy_B08g094370, Ahy_B04g071559, Ahy_B03g062201, Ahy_A10g048266, Ahy_A07g032126, Ahy_A07g037130, Ahy_A04g018670, Ahy_A03g010538, Ahy_A01g001143
Epidermal patterning factor proteins, and Kelch repeat F-box protein SAGL1-like: Ahy_B10g101287, Ahy_B08g094370, Ahy_A10g048266, Ahy_A07g037130, Ahy_A01g001143
Mixed, incl. Tapetum determinant 1, and Casparian strip membrane protein: A0A444WN03, A0A444WPX2, Ahy_B10g100520, Ahy_B10g103036, Ahy_B10g105993, Ahy_B09g096551, Ahy_B09g097251, Ahy_B09g098842, Ahy_B08g089696, Ahy_B08g090154, Ahy_B08g091591, Ahy_B06g080245, Ahy_B06g081168, Ahy_B06g081349, Ahy_B05g075631, Ahy_B04g072553, Ahy_B04g072554, Ahy_B04g073079, Ahy_B04g073078, Ahy_A03g010562, Ahy_B03g065959, Ahy_B03g066597, Ahy_B03g067190, Ahy_B01g052306, Ahy_B01g053285, Ahy_A10g047438, Ahy_A10g048659, Ahy_A10g049472, Ahy_A09g043937, Ahy_A09g044316, Ahy_A09g045166, Ahy_A09g046767, Ahy_A08g037869, Ahy_A08g040480, Ahy_A08g040717, Ahy_A07g031966, Ahy_A07g033642, Ahy_A07g034792, Ahy_A07g035766, Ahy_A06g026754, Ahy_A06g027485, Ahy_A06g027595, Ahy_A06g028229, Ahy_A06g029170, Ahy_A05g024917, Ahy_A04g018305, Ahy_A04g019667, Ahy_A04g019659, Ahy_A04g019658, Ahy_A04g021078, Ahy_A03g015727, Ahy_A03g016262, Ahy_A02g005744, Ahy_A02g005741, Ahy_A02g008508, Ahy_A01g001360, Ahy_A01g004839
Mixed, incl. Tapetum determinant 1, and Casparian strip membrane protein: A0A444WN03, A0A444WPX2, Ahy_B10g103036, Ahy_B09g096551, Ahy_B09g097251, Ahy_B09g098842, Ahy_B08g089696, Ahy_B08g090154, Ahy_B08g091591, Ahy_B06g080245, Ahy_B06g081168, Ahy_B06g081349, Ahy_B05g075631, Ahy_B04g072553, Ahy_B04g072554, Ahy_B04g073078, Ahy_A03g010562, Ahy_B03g065959, Ahy_B03g067190, Ahy_B01g053285, Ahy_A10g047438, Ahy_A10g048659, Ahy_A10g049472, Ahy_A09g043937, Ahy_A09g044316, Ahy_A09g045166, Ahy_A09g046767, Ahy_A08g037869, Ahy_A08g040717, Ahy_A07g031966, Ahy_A07g033642, Ahy_A07g034792, Ahy_A07g035766, Ahy_A06g026754, Ahy_A06g027485, Ahy_A06g027595, Ahy_A06g028229, Ahy_A06g029170, Ahy_A05g024917, Ahy_A04g018305, Ahy_A04g019667, Ahy_A04g019659, Ahy_A04g019658, Ahy_A04g021078, Ahy_A03g015727, Ahy_A02g005744, Ahy_A02g005741, Ahy_A02g008508, Ahy_A01g001360, Ahy_A01g004839
Mixed, incl. Tapetum determinant 1, and Casparian strip membrane protein: A0A444WN03, A0A444WPX2, Ahy_B10g103036, Ahy_B09g096551, Ahy_B09g097251, Ahy_B09g098842, Ahy_B08g089696, Ahy_B08g090154, Ahy_B08g091591, Ahy_B06g080245, Ahy_B06g081168, Ahy_B06g081349, Ahy_B05g075631, Ahy_B04g072553, Ahy_B04g073078, Ahy_A03g010562, Ahy_B03g065959, Ahy_B03g067190, Ahy_B01g053285, Ahy_A10g047438, Ahy_A10g048659, Ahy_A09g043937, Ahy_A09g044316, Ahy_A09g045166, Ahy_A09g046767, Ahy_A08g037869, Ahy_A07g031966, Ahy_A07g033642, Ahy_A07g034792, Ahy_A07g035766, Ahy_A06g026754, Ahy_A06g027485, Ahy_A06g027595, Ahy_A06g028229, Ahy_A06g029170, Ahy_A04g018305, Ahy_A04g019667, Ahy_A04g019659, Ahy_A04g019658, Ahy_A03g015727, Ahy_A02g005744, Ahy_A02g005741, Ahy_A02g008508, Ahy_A01g001360, Ahy_A01g004839
Mixed, incl. Tapetum determinant 1, and Casparian strip membrane protein: Ahy_B10g103036, Ahy_B09g097251, Ahy_B09g098842, Ahy_B08g090154, Ahy_B08g091591, Ahy_B06g080245, Ahy_B06g081168, Ahy_B06g081349, Ahy_B05g075631, Ahy_B04g072553, Ahy_A03g010562, Ahy_B03g065959, Ahy_B01g053285, Ahy_A10g047438, Ahy_A10g048659, Ahy_A09g043937, Ahy_A09g045166, Ahy_A07g033642, Ahy_A07g035766, Ahy_A06g026754, Ahy_A06g027485, Ahy_A06g027595, Ahy_A06g029170, Ahy_A04g018305, Ahy_A04g019667, Ahy_A03g015727, Ahy_A02g005744, Ahy_A02g005741, Ahy_A02g008508, Ahy_A01g004839
Mixed, incl. Tapetum determinant 1, and Casparian strip membrane protein: Ahy_B09g097251, Ahy_B09g098842, Ahy_B08g090154, Ahy_B08g091591, Ahy_B06g080245, Ahy_B06g081168, Ahy_B06g081349, Ahy_B05g075631, Ahy_A03g010562, Ahy_B03g065959, Ahy_A10g047438, Ahy_A10g048659, Ahy_A09g043937, Ahy_A09g045166, Ahy_A07g033642, Ahy_A07g035766, Ahy_A06g026754, Ahy_A06g027485, Ahy_A06g027595, Ahy_A06g029170, Ahy_A04g018305, Ahy_A04g019667, Ahy_A02g005744, Ahy_A02g005741, Ahy_A02g008508
Mixed, incl. Protein of unknown function, DUF573, and Tapetum determinant 1: Ahy_B09g097251, Ahy_B08g090154, Ahy_B08g091591, Ahy_B06g081168, Ahy_B03g065959, Ahy_A10g047438, Ahy_A10g048659, Ahy_A07g033642, Ahy_A07g035766, Ahy_A06g027485, Ahy_A06g027595, Ahy_A06g029170, Ahy_A04g019667, Ahy_A02g005744, Ahy_A02g005741, Ahy_A02g008508
Mixed, incl. Protein of unknown function, DUF573, and Cell fate determination: Ahy_A10g047438, Ahy_A10g048659, Ahy_A07g033642, Ahy_A06g027485, Ahy_A04g019667, Ahy_A02g005741, Ahy_A02g008508
Mixed, incl. Leucine-rich repeats, typical (most populated) subfamily, and Apical plasma membrane: A0A444WN83, Ahy_B10g106404, Ahy_B08g093842, Ahy_B06g081804, Ahy_B06g083685, Ahy_B04g073313, Ahy_B03g066800, Ahy_B01g051395, Ahy_B01g052637, Ahy_A07g031645, Ahy_A04g017700, Ahy_A02g005085
Mixed, incl. Protein of unknown function, DUF573, and Tapetum determinant 1: Ahy_B09g097251, Ahy_B08g090154, Ahy_B08g091591, Ahy_B06g081168, Ahy_A02g005744
Mixed, incl. Tapetum determinant 1, and Casparian strip membrane protein domain: Ahy_B09g098842, Ahy_B06g080245, Ahy_B06g081349, Ahy_A03g010562, Ahy_A09g043937
Mixed, incl. Papain family cysteine protease, and Apical plasma membrane: Ahy_B10g106404, Ahy_B06g081804, Ahy_B06g083685, Ahy_B03g066800, Ahy_B01g052637
Mixed, incl. Cell fate determination, and Casparian strip membrane protein/CASP-like protein: Ahy_B10g103036, Ahy_B04g072553, Ahy_B01g053285, Ahy_A03g015727, Ahy_A01g004839
Mixed, incl. Cell fate determination, and O-malonyltransferase activity: A0A444WN03, Ahy_B09g096551, Ahy_B04g073078, Ahy_B03g067190, Ahy_A09g044316, Ahy_A09g046767, Ahy_A08g037869, Ahy_A07g031966, Ahy_A06g028229, Ahy_A04g019659, Ahy_A04g019658, Ahy_A01g001360
Mixed, incl. Reticulon-like protein B17/18/21, and Protein of unknown function, DUF573: Ahy_A09g044316, Ahy_A09g046767, Ahy_A08g037869, Ahy_A07g031966, Ahy_A06g028229, Ahy_A04g019658, Ahy_A01g001360
Mixed, incl. O-malonyltransferase activity, and Cell fate determination: A0A444WN03, Ahy_B09g096551, Ahy_B04g073078, Ahy_B03g067190, Ahy_A04g019659
Mixed, incl. Cell fate determination, and Casparian strip membrane protein: Ahy_B04g072554, Ahy_A10g049472, Ahy_A08g040717, Ahy_A05g024917, Ahy_A04g021078
Mixed, incl. RNAse P Rpr2/Rpp21/SNM1 subunit domain, and Tapetum determinant 1: Ahy_B10g104302, Ahy_B10g105624, Ahy_B09g099607, Ahy_B05g073790, Ahy_B04g072551, Ahy_B01g053883, Ahy_B01g055194, Ahy_A09g041840, Ahy_A09g042855, Ahy_A05g022679, Ahy_A01g001709, Ahy_A01g002729
Mixed, incl. RNAse P Rpr2/Rpp21/SNM1 subunit domain, and Reticulon-like protein B17/18/21: Ahy_B05g073790, Ahy_B04g072551, Ahy_B01g055194, Ahy_A09g041840, Ahy_A09g042855, Ahy_A01g002729
Mixed, incl. F-box protein EID1-like, and 5-amino-4-imidazole carboxylate lyase activity: A0A444WW83, Ahy_B10g105631, Ahy_B06g081937, Ahy_B03g062251, Ahy_B03g064328, Ahy_B02g058697, Ahy_B01g055934, Ahy_B01g056135, Ahy_A06g027594, Ahy_A04g017122, Ahy_A04g017566, Ahy_A02g006979
Mixed, incl. 5-amino-4-imidazole carboxylate lyase activity, and Intron splicing facilitator CRS1/CFM2/CFM3: Ahy_B06g081937, Ahy_B03g064328, Ahy_B02g058697, Ahy_B01g055934, Ahy_B01g056135, Ahy_A04g017122
Mixed, incl. Plant pleckstrin homology-like region, and Signal peptidase complex-like protein DTM1: Ahy_B10g100995, Ahy_B10g101992, Ahy_B10g106581, Ahy_B09g098594, Ahy_B08g091951, Ahy_B07g086941, Ahy_B05g078984, Ahy_B04g069047, Ahy_B03g061663, Ahy_B03g068715, Ahy_B02g058080, Ahy_B02g058411, Ahy_B01g053672, Ahy_B01g056779, Ahy_A10g050271, Ahy_A08g038423, Ahy_A07g031561, Ahy_A07g033515, Ahy_A06g027597, Ahy_A05g024586, Ahy_A04g021546, Ahy_A03g010594, Ahy_A03g016487, Ahy_A01g002892
Mixed, incl. Signal peptidase complex-like protein DTM1, and Plant pleckstrin homology-like region: Ahy_B10g101992, Ahy_B10g106581, Ahy_B09g098594, Ahy_B07g086941, Ahy_B04g069047, Ahy_B03g061663, Ahy_B01g053672, Ahy_B01g056779, Ahy_A10g050271, Ahy_A08g038423, Ahy_A07g031561, Ahy_A07g033515, Ahy_A05g024586, Ahy_A04g021546, Ahy_A01g002892
Mixed, incl. Signal peptidase complex-like protein DTM1, and Dynamin central region: Ahy_B10g106581, Ahy_B01g053672, Ahy_A10g050271, Ahy_A07g031561, Ahy_A07g033515
Mixed, incl. Signal peptidase complex-like protein DTM1, and Dynamin central region: Ahy_B10g101992, Ahy_B09g098594, Ahy_B03g061663, Ahy_A08g038423, Ahy_A04g021546, Ahy_A01g002892
Mixed, incl. AP-5 complex subunit beta-1, and NYN domain: Ahy_B05g078984, Ahy_B03g068715, Ahy_B02g058080, Ahy_A03g010594, Ahy_A03g016487
Mixed, incl. p53 and DNA damage-regulated protein 1, and Female meiotic nuclear division: Ahy_B10g105076, Ahy_B10g105162, Ahy_B08g093698, Ahy_A07g031071, Ahy_B04g070264, Ahy_B03g063712, Ahy_B03g064398, Ahy_B02g058985, Ahy_B02g060317, Ahy_B02g060467, Ahy_B01g053459, Ahy_B01g053467, Ahy_A10g047944, Ahy_A10g048028, Ahy_A10g048026, Ahy_A10g049046, Ahy_A10g051069, Ahy_A08g039669, Ahy_A08g041125, Ahy_A07g033353, Ahy_A07g034476, Ahy_A04g018726, Ahy_A03g011587, Ahy_A03g012169, Ahy_A03g012809, Ahy_A03g015130, Ahy_A02g005007, Ahy_A02g007591, Ahy_A01g003023, Ahy_A01g003042
Mixed, incl. Female meiotic nuclear division, and NOP protein chaperone 1: Ahy_B10g105162, Ahy_A07g031071, Ahy_B04g070264, Ahy_B03g063712, Ahy_B02g058985, Ahy_B02g060467, Ahy_B01g053459, Ahy_B01g053467, Ahy_A10g047944, Ahy_A08g039669, Ahy_A08g041125, Ahy_A07g033353, Ahy_A03g012169, Ahy_A03g015130, Ahy_A02g005007, Ahy_A01g003023, Ahy_A01g003042
Mixed, incl. Female meiotic nuclear division, and Zn-finger in ubiquitin-hydrolases and other protein: Ahy_B10g105162, Ahy_A07g031071, Ahy_B03g063712, Ahy_B02g060467, Ahy_B01g053459, Ahy_A10g047944, Ahy_A08g039669, Ahy_A07g033353, Ahy_A03g012169, Ahy_A03g015130, Ahy_A01g003023, Ahy_A01g003042
Mixed, incl. Female meiotic nuclear division, and Zn-finger in ubiquitin-hydrolases and other protein: Ahy_B10g105162, Ahy_A07g031071, Ahy_B01g053459, Ahy_A10g047944, Ahy_A03g012169, Ahy_A03g015130, Ahy_A01g003042
